One subsystem of Paraburkholderia_fungorum_MAG_05__testmultiplegenomes_RAST_fbamodel_SEED_model (TheMEMOLab/SalmonMicrobialGenomeAtlas_SMGA), a genome-scale metabolic model of Paraburkholderia fungorum: 6 reactions and 5 genes.
The model file names no subsystems; reactions are grouped by the subsystem or pathway that their identifiers have in BiGG, VMH, KEGG or MetaCyc, so a group may be only a fragment of its pathway.

reaction | equation | compartment | EC | gene rule | PMID
sn-Glycero-3-phosphocholine glycerophosphohydrolase | H2O + Glycerophosphocholine -> H+ + Glycerol-3-phosphate + Choline | cytosol_0 | 3.1.4.2, 3.1.4.46 | Paraburkholderia_fungorum_MAG_05__testmultiplegenomes.RAST.CDS.5241 | -
sn-Glycerol-3-phosphate:NADP+ 2-oxidoreductase | NADP + Glycerol-3-phosphate <-> NADPH + H+ + Glycerone-phosphate | cytosol_0 | 1.1.1.94 | Paraburkholderia_fungorum_MAG_05__testmultiplegenomes.RAST.CDS.8293 | -
sn-Glycerol-3-phosphate:NAD+ 2-oxidoreductase | NAD + Glycerol-3-phosphate <-> NADH + H+ + Glycerone-phosphate | cytosol_0 | 1.1.1.8, 1.1.1.94 | Paraburkholderia_fungorum_MAG_05__testmultiplegenomes.RAST.CDS.8293 | -
sn-Glycerol-3-phosphate:(acceptor) 2-oxidoreductase | FAD + H+ + Glycerol-3-phosphate <-> Glycerone-phosphate + FADH2 | cytosol_0 | 1.1.5.3, 1.1.99.5 | Paraburkholderia_fungorum_MAG_05__testmultiplegenomes.RAST.CDS.3216 | -
sn-Glycero-3-phosphoethanolamine glycerophosphohydrolase | H2O + Glycerophosphoethanolamine -> H+ + Glycerol-3-phosphate + Aminoethanol | cytosol_0 | 3.1.4.2, 3.1.4.46 | Paraburkholderia_fungorum_MAG_05__testmultiplegenomes.RAST.CDS.5241 | -
ethanolamine ammonia lyase acetaldehyde forming | Aminoethanol -> NH3 + Acetaldehyde | cytosol_0 | 4.3.1.7 | Paraburkholderia_fungorum_MAG_05__testmultiplegenomes.RAST.CDS.7491 or Paraburkholderia_fungorum_MAG_05__testmultiplegenomes.RAST.CDS.7490 | -

Genes: Paraburkholderia_fungorum_MAG_05__testmultiplegenomes.RAST.CDS.8293, Paraburkholderia_fungorum_MAG_05__testmultiplegenomes.RAST.CDS.3216, Paraburkholderia_fungorum_MAG_05__testmultiplegenomes.RAST.CDS.7491, Paraburkholderia_fungorum_MAG_05__testmultiplegenomes.RAST.CDS.7490, Paraburkholderia_fungorum_MAG_05__testmultiplegenomes.RAST.CDS.5241

Subsystem: Glycerophospholipid metabolism